# Photosynthesis > photophosphorylation > chlororespiration > NADH dehydrogenase-like (NDH) complex > subcomplex B

Organism: Triticum dicoccoides
Source: MapMan bin assignment (PLAZA 5.0)

Photosynthesis > photophosphorylation > chlororespiration > NADH dehydrogenase-like (NDH) complex > subcomplex B > component PnsB1/NDF1 (2):
LOC119295151 TRIDC4AG036710

Photosynthesis > photophosphorylation > chlororespiration > NADH dehydrogenase-like (NDH) complex > subcomplex B > component PnsB2/NDF2 (1):
TRIDC4BG047290

Photosynthesis > photophosphorylation > chlororespiration > NADH dehydrogenase-like (NDH) complex > subcomplex B > component PnsB3/NDF4 (2):
- LOC119331155 (photosynthetic NDH subunit of subcomplex B 3, chloroplastic-like)
- LOC119338046 (photosynthetic NDH subunit of subcomplex B 3, chloroplastic-like)

Photosynthesis > photophosphorylation > chlororespiration > NADH dehydrogenase-like (NDH) complex > subcomplex B > component PnsB4/NDF6 (2):
LOC119324572, TRIDC6AG046370

Photosynthesis > photophosphorylation > chlororespiration > NADH dehydrogenase-like (NDH) complex > subcomplex B > component PnsB5/NDH18 (2):
- TRIDC3AG062720
- TRIDC3BG070360

Identifier: 1.1.8.1.3
Parent bin: Photosynthesis > photophosphorylation > chlororespiration > NADH dehydrogenase-like (NDH) complex
Child terms with annotated genes: Photosynthesis > photophosphorylation > chlororespiration > NADH dehydrogenase-like (NDH) complex > subcomplex B > component PnsB1/NDF1 (2); Photosynthesis > photophosphorylation > chlororespiration > NADH dehydrogenase-like (NDH) complex > subcomplex B > component PnsB2/NDF2 (1); Photosynthesis > photophosphorylation > chlororespiration > NADH dehydrogenase-like (NDH) complex > subcomplex B > component PnsB3/NDF4 (2); Photosynthesis > photophosphorylation > chlororespiration > NADH dehydrogenase-like (NDH) complex > subcomplex B > component PnsB4/NDF6 (2); Photosynthesis > photophosphorylation > chlororespiration > NADH dehydrogenase-like (NDH) complex > subcomplex B > component PnsB5/NDH18 (2)
